Organism: Streptomyces botrytidirepellens. Proteins placed by automatic annotation (unreviewed entries).

Sub-pathway: L-seryl-tRNA(Sec) from L-serine and tRNA(Sec)
Step 1 of 1: serine--tRNA ligase (EC 6.1.1.11). Genes: serS (EEJ42_39310, A0A3M8TP90)
  tRNA(Sec) + L-serine + ATP = L-seryl-tRNA(Sec) + AMP + diphosphate + H(+) [RHEA:42580]
  tRNA(Ser) + L-serine + ATP = L-seryl-tRNA(Ser) + AMP + diphosphate + H(+) [RHEA:12292]

Pathway: selenocysteinyl-tRNA(Sec) biosynthesis (aminoacyl-trna biosynthesis) in Streptomyces botrytidirepellens.
